CMP-3-deoxy-D-manno-octulosonate biosynthesis in Alkalitalea saponilacus

Class: Nucleotide-sugar biosynthesis. Proteins placed by automatic annotation (unreviewed entries).

Sub-pathway: CMP-3-deoxy-D-manno-octulosonate from 3-deoxy-D-manno-octulosonate and CTP
Step 1 of 1: 3-deoxy-manno-octulosonate cytidylyltransferase (EC 2.7.7.38). Genes: kdsB (SAMN03080601_01679, A0A1T5FTK7)
  3-deoxy-alpha-D-manno-oct-2-ulosonate + CTP = CMP-3-deoxy-beta-D-manno-octulosonate + diphosphate [RHEA:23448]
